African trypanosomiasis - Leishmania orientalis
KEGG pathway loi05143
Organism: Leishmania orientalis (Eukaryotes > Protists > Euglenozoa > Kinetoplasts)
The steps and any description are KEGG's general ones. This genome's genes are matched to them by orthology.
Class: Human Diseases > Infectious disease: parasitic

Genes:
* LSCM4_06769 (92362616): oligopeptidase B [K01354; EC 3.4.21.83]
* LSCM4_05143 (92361047): thimet oligopeptidase [K01392; EC 3.4.24.15]
* LSCM4_03305 (92359251): leishmanolysin [K01404; EC 3.4.24.36]
* LSCM4_03796 (92359726): leishmanolysin [K01404; EC 3.4.24.36]
* LSCM4_00192 (92356215): T-lymphocyte triggering factor [K14474]
* LSCM4_05472 (92361346): inhibitor of cysteine peptidase [K14475]
